Organism: Fusarium coffeatum. Proteins placed by automatic annotation (unreviewed entries).

Sub-pathway: D-glyceraldehyde 3-phosphate and glycerone phosphate from D-glucose
Step 1 of 4: hexokinase (EC 2.7.1.1). Genes: FIESC28_09588 (A0A366QZP4), FIESC28_05147 (A0A366RUN6)
  a D-hexose + ATP = a D-hexose 6-phosphate + ADP + H(+) [RHEA:22740]
  D-fructose + ATP = D-fructose 6-phosphate + ADP + H(+) [RHEA:16125]
Step 2 of 4: glucose-6-phosphate isomerase (EC 5.3.1.9). Genes: pgi (FIESC28_04122, A0A366S1B4)
  alpha-D-glucose 6-phosphate = beta-D-fructose 6-phosphate [RHEA:11816]
Step 3 of 4: 6-phosphofructokinase (EC 2.7.1.11). Genes: FIESC28_06552 (A0A366RL23)
  beta-D-fructose 6-phosphate + ATP = beta-D-fructose 1,6-bisphosphate + ADP + H(+) [RHEA:16109]
Step 4 of 4: fructose-bisphosphate aldolase (EC 4.1.2.13). Genes: FIESC28_05165 (A0A366RVL7)
  beta-D-fructose 1,6-bisphosphate = D-glyceraldehyde 3-phosphate + dihydroxyacetone phosphate [RHEA:14729]

Sub-pathway: D-glyceraldehyde 3-phosphate from glycerone phosphate
Step 1 of 1: triose-phosphate isomerase (EC 5.3.1.1). Genes: FIESC28_01332 (A0A366S979)
  D-glyceraldehyde 3-phosphate = dihydroxyacetone phosphate [RHEA:18585]

Sub-pathway: pyruvate from D-glyceraldehyde 3-phosphate
Step 1 of 5: glyceraldehyde-3-phosphate dehydrogenase (phosphorylating) (EC 1.2.1.12); glyceraldehyde-3-phosphate dehydrogenase (NAD(P)(+)) (phosphorylating) (EC 1.2.1.59). Genes: FIESC28_08297 (A0A366R7H4)
  D-glyceraldehyde 3-phosphate + phosphate + NAD(+) = (2R)-3-phospho-glyceroyl phosphate + NADH + H(+) [RHEA:10300]
Step 3 of 5: phosphoglycerate mutase (2,3-diphosphoglycerate-dependent) (EC 5.4.2.11); phosphoglycerate mutase (2,3-diphosphoglycerate-independent) (EC 5.4.2.12). Genes: FIESC28_04310 (A0A366S1X8)
  (2R)-2-phosphoglycerate = (2R)-3-phosphoglycerate [RHEA:15901]
Step 4 of 5: phosphopyruvate hydratase (EC 4.2.1.11). Genes: FIESC28_11019 (A0A366QNT4)
  (2R)-2-phosphoglycerate = phosphoenolpyruvate + H2O [RHEA:10164]
Step 5 of 5: pyruvate kinase (EC 2.7.1.40). Genes: FIESC28_09516 (A0A366QZG4)
  pyruvate + ATP = phosphoenolpyruvate + ADP + H(+) [RHEA:18157]

Not placed at a step:
Other members. Genes: FIESC28_11255 (A0A366QLT0), FIESC28_06723 (A0A366RJ83), FIESC28_05802 (A0A366RR35), FIESC28_00569 (A0A366SC82)

Pathway: glycolysis (carbohydrate degradation) in Fusarium coffeatum.
